A KEGG organism pathway
Organism: Pseudomonas atacamensis (Prokaryotes > Bacteria > other Gammaproteobacteria > Pseudomonas)
Genes are placed on KEGG's reference pathway by orthology. The organism may not use every step.
Only part of this genome's gene assignments is listed here.

## Interactions and regulation (reference wiring, genes placed by orthology)
* C18G peptide activates JWU58_07725 [phoQ].
* JWU58_07725 [phoQ] activates JWU58_07720 [phoP].
* Polymyxin B (INN)/Colistin (INN) activates JWU58_11565 [parS].
* JWU58_11565 [parS] activates JWU58_11560 [parR].
* JWU58_20230 [cpxR] induces expression of JWU58_24790 [amiABC] and JWU58_20805 [degP].
* emhA/JWU58_06530 [acrA]/JWU58_12685 [acrA] binds emhB/JWU58_06525 [acrB]/JWU58_12680 [acrB].
* The complex of emhA/JWU58_06530 [acrA]/JWU58_12685 [acrA] + emhB/JWU58_06525 [acrB]/JWU58_12680 [acrB] binds JWU58_24955 [tolC].
* lpxA activates KDO2-lipid A.

## Genes
* lpxA (JWU58_22005): UDP-N-acetylglucosamine acyltransferase [K00677; EC 2.3.1.129]
* JWU58_24790: N-acetylmuramoyl-L-alanine amidase [K01448; EC 3.5.1.28]
* JWU58_06530: efflux RND transporter periplasmic adaptor subunit [K03585]
* JWU58_12685: efflux RND transporter periplasmic adaptor subunit [K03585]
* emhA (JWU58_21155): efflux RND transporter periplasmic adaptor subunit EmhA [K03585]
* JWU58_20805: DegQ family serine endoprotease [K04771; EC 3.4.21.107]
* JWU58_07725: histidine kinase [K07637; EC 2.7.13.3]
* JWU58_07720: response regulator transcription factor [K07660]
* JWU58_20230: response regulator transcription factor [K07662]
* JWU58_24955: TolC family outer membrane protein [K12340]
* mprF (JWU58_21570): bifunctional lysylphosphatidylglycerol flippase/synthetase MprF [K14205; EC 2.3.2.3]
* JWU58_11565: HAMP domain-containing protein [K18072; EC 2.7.13.3]
* JWU58_11560: response regulator [K18073]
* JWU58_06525: multidrug efflux RND transporter permease subunit [K18138]
* JWU58_12680: multidrug efflux RND transporter permease subunit [K18138]
* emhB (JWU58_21160): efflux RND transporter permease subunit EmhB [K18138]

Name of this pathway: Cationic antimicrobial peptide (CAMP) resistance - Pseudomonas atacamensis
KEGG pathway pata01503
Class: Human Diseases > Drug resistance: antimicrobial

Cationic antimicrobial peptides (CAMPs) play an important role in host defense against microbial infection and are key components of the innate immune response. These are found among all classes of life ranging from prokaryotes to humans. In addition to the natural peptides, thousands of synthetic variants have been produced. CAMPs weaken the integrity of the bacterial inner and outer membranes and subsequently kill bacterial cells. On the other hand, bacteria have developed a number of mechanisms against CAMPs. These resistance mechanisms include decreased affinity to CAMPs by substitution of anionic cell surface constituents with cationic molecules; biosynthesis and crosslinking of cell envelope components; external trapping mechanisms that bind or neutralize the CAMPs by direct secretion of proteins, or the release of CAMPs binding molecules from the host cell surface; membrane efflux pumps; and production of peptidases.
